MapMan bin: Protein translocation > chloroplast > outer envelope TOC translocation system > regulatory factor (Toc12)
Species: Gossypium hirsutum
Database: MapMan bin assignment (PLAZA 5.0)
Identifier: 23.1.2.5
Parent bin: Protein translocation > chloroplast > outer envelope TOC translocation system

Genes assigned to this bin (2):
- Gohir.D05G119000
- Gohir.A05G118300
